Ribosome - Promethearchaeum syntrophicum
KEGG pathway psyt03010
Organism: Promethearchaeum syntrophicum (Prokaryotes > Archaea > Promethearchaeota > Promethearchaeum)
Projected from a reference pathway through KEGG orthologs, so not all of it need apply to this organism.
Class: Genetic Information Processing > Translation

[Genes]
- rps2 (DSAG12_01809): 30S ribosomal protein S2 [K02967]
- rps3 (DSAG12_01185): 30S ribosomal protein S3 [K02982]
- rps4 (DSAG12_02185): 30S ribosomal protein S4 [K02986]
- rps5 (DSAG12_01171): 30S ribosomal protein S5 [K02988]
- rps7 (DSAG12_03882): 30S ribosomal protein S7 [K02992]
- rps8 (DSAG12_01176): 30S ribosomal protein S8 [K02994]
- rps9 (DSAG12_01596): 30S ribosomal protein S9 [K02996]
- DSAG12_02750: 30S ribosomal protein S10 [K02946]
- DSAG12_02184: 30S ribosomal protein S11 [K02948]
- DSAG12_03883: 30S ribosomal protein S12 [K02950]
- DSAG12_02186: 30S ribosomal protein S13 [K02952]
- DSAG12_02722: 30S ribosomal protein S15 [K02956]
- DSAG12_01182: 30S ribosomal protein S17P [K02961]
- DSAG12_01188: 30S ribosomal protein S19 [K02965]
- rps3ae (DSAG12_02721): 30S ribosomal protein S3Ae [K02984]
- rps4e (DSAG12_01179): 30S ribosomal protein S4e [K02987]
- rps6e (DSAG12_03380): 30S ribosomal protein S6e [K02991]
- rps8e (DSAG12_01813): 30S ribosomal protein S8e [K02995]
- DSAG12_00684: 30S ribosomal protein S17e [K02962]
- DSAG12_03297: 30S ribosomal protein S19e [K02966]
- DSAG12_03402: 30S ribosomal protein S24e [K02974]
- DSAG12_02753: 30S ribosomal protein S25e [K02975]
- DSAG12_03627: 30S ribosomal protein S26e [K02976]
- DSAG12_03809: 30S ribosomal protein S27e [K02978]
- DSAG12_03401: 30S ribosomal protein S27ae [K02977]
- DSAG12_03385: 30S ribosomal protein S28e [K02979]
- DSAG12_02012: 30S ribosomal protein S30e [K02983]
- rpl1 (DSAG12_01787): 50S ribosomal protein L1 [K02863]
- rpl2 (DSAG12_00531): 50S ribosomal protein L2 [K02886]
- rpl3 (DSAG12_00695): 50S ribosomal protein L3 [K02906]
- rpl5 (DSAG12_01178): 50S ribosomal protein L5 [K02931]
- rpl6 (DSAG12_01175): 50S ribosomal protein L6 [K02933]
- rplJ (DSAG12_01788): 50S ribosomal protein L10 [K02864]
- DSAG12_01786: 50S ribosomal protein L11 [K02867]
- rpl12p (DSAG12_01789): 50S ribosomal protein L12 [K02869]
- DSAG12_01597: 50S ribosomal protein L13 [K02871]
- DSAG12_01169: 50S ribosomal protein L15P [K02876]
- DSAG12_01172: 50S ribosomal protein L18P [K02881]
- rplV (DSAG12_01186): 50S ribosomal protein L22P [K02890]
- rplX (DSAG12_01180): 50S ribosomal protein L24P [K02895]
- rpmC (DSAG12_01184): 50S ribosomal protein L29P [K02904]
- DSAG12_01170: 50S ribosomal protein L30P [K02907]
- rpl4 (DSAG12_00694): 50S ribosomal protein L4 [K02930]
- rpl7ae (DSAG12_03386): 50S ribosomal protein L7Ae [K02936]
- DSAG12_02483: 50S ribosomal protein L10e [K02866]
- DSAG12_00109: 50S ribosomal protein L14e [K02875]
- DSAG12_00782: 50S ribosomal protein L15e [K02877]
- DSAG12_01598: 50S ribosomal protein L18e [K02883]
- DSAG12_01173: 50S ribosomal protein L19e [K02885]
- DSAG12_00892: 50S ribosomal protein L21e [K02889]
- DSAG12_03381: 50S ribosomal protein L24e [K02896]
- DSAG12_03884: 50S ribosomal protein L30e [K02908]
- DSAG12_03295: 50S ribosomal protein L31e [K02910]
- DSAG12_01174: 50S ribosomal protein L32e [K02912]
- rpl34e (DSAG12_00111): 50S ribosomal protein L34e [K02915]
- DSAG12_02092: 50S ribosomal protein L35Ae [K02917]
- DSAG12_01710: 50S ribosomal protein L37e [K02922]
- DSAG12_00538: 50S ribosomal protein L37Ae [K02921]
- DSAG12_01509: Ribosomal L38e protein family protein [K02923]
- DSAG12_03808: 50S ribosomal protein L44e [K02929]
- DSAG12_03293: 50S ribosomal protein L18Ae [K02944]
